D-tagatose 6-phosphate degradation in Geobacillus subterraneus

Class: Carbohydrate metabolism. Proteins placed by automatic annotation (unreviewed entries).

Sub-pathway: D-glyceraldehyde 3-phosphate and glycerone phosphate from D-tagatose 6-phosphate
Step 1 of 2: tagatose-6-phosphate kinase (EC 2.7.1.144). Genes: GsuE55_11250 (A0A679FIW8)
  D-tagatofuranose 6-phosphate + ATP = D-tagatofuranose 1,6-bisphosphate + ADP + H(+) [RHEA:12420]
